A KEGG organism pathway
Organism: Sphingomonas suaedae (Prokaryotes > Bacteria > Alphaproteobacteria > Sphingomonas)
Projected from a reference pathway through KEGG orthologs, so not all of it need apply to this organism.

Reaction sequence 1 (genes listed for only part of it)
Step 1: L-Glutamate => L-Glutamyl-tRNA(Glu). tRNA(Glu) + L-Glutamate + ATP <=> L-Glutamyl-tRNA(Glu) + Diphosphate + AMP (R05578, EC 6.1.1.17). Catalysed by glutamyl-tRNA synthetase: FPZ54_08035, FPZ54_15790.
Step 2: L-Glutamyl-tRNA(Glu) => (S)-4-Amino-5-oxopentanoate. Reaction R04109. No gene is listed for this step.
Step 3: (S)-4-Amino-5-oxopentanoate => 5-Aminolevulinate. Reaction R02272. No gene is listed for this step.
Step 4: 5-Aminolevulinate => Porphobilinogen. 2 5-Aminolevulinate <=> Porphobilinogen + 2 H2O (R00036, EC 4.2.1.24). Catalysed by porphobilinogen synthase: hemB (FPZ54_01680).
Step 5: Porphobilinogen => Hydroxymethylbilane. 4 Porphobilinogen + H2O <=> Hydroxymethylbilane + 4 Ammonia (R00084, EC 2.5.1.61). Catalysed by hydroxymethylbilane synthase: hemC (FPZ54_14755).
Step 6: Hydroxymethylbilane => Uroporphyrinogen III. Hydroxymethylbilane <=> Uroporphyrinogen III + H2O (R03165, EC 4.2.1.75). Catalysed by uroporphyrinogen-III synthase: FPZ54_14750.
Step 7: Uroporphyrinogen III => Coproporphyrinogen III. Uroporphyrinogen III <=> Coproporphyrinogen III + 4 CO2 (R03197, EC 4.1.1.37). Catalysed by uroporphyrinogen decarboxylase: FPZ54_14565.
Step 8: Coproporphyrinogen III => Protoporphyrinogen IX. Coproporphyrinogen III + Oxygen <=> Protoporphyrinogen IX + 2 CO2 + 2 H2O (R03220, EC 1.3.3.3). Catalysed by coproporphyrinogen III oxidase: hemF (FPZ54_10060). Alternatively: Coproporphyrinogen III + 2 S-Adenosyl-L-methionine <=> Protoporphyrinogen IX + 2 CO2 + 2 L-Methionine + 2 5'-Deoxyadenosine (R06895, EC 1.3.98.3). Catalysed by oxygen-independent coproporphyrinogen III oxidase: hemN (FPZ54_16350).
Step 9: Protoporphyrinogen IX => Protoporphyrin. Protoporphyrinogen IX + 3 Acceptor <=> Protoporphyrin + 3 Reduced acceptor (R12605, EC 1.3.99.-). Catalysed by protoporphyrinogen IX oxidase: FPZ54_14560.
Step 10: Protoporphyrin => Heme. Protoporphyrin + Fe2+ <=> Heme + 2 H+ (R00310, EC 4.98.1.1). Catalysed by protoporphyrin/coproporphyrin ferrochelatase: FPZ54_11305.

Further reactions
  Uroporphyrinogen III => Precorrin 2. 2 S-Adenosyl-L-methionine + Uroporphyrinogen III <=> 2 S-Adenosyl-L-homocysteine + Precorrin 2 (R03194, EC 2.1.1.107). Catalysed by uroporphyrin-III C-methyltransferase: cobA (FPZ54_11520), cobA (FPZ54_16300).
  Hydrogenobyrinate a,c diamide => Cob(II)yrinate a,c diamide. Hydrogenobyrinate a,c diamide + Cobalt ion + ATP + H2O <=> Cob(II)yrinate a,c diamide + Orthophosphate + ADP + H+ (R05227, EC 6.6.1.2). Catalysed by cobaltochelatase CobS: cobS (FPZ54_16785); cobaltochelatase CobT: cobT (FPZ54_16800).
  Cob(II)yrinate a,c diamide => Adenosyl cobyrinate a,c diamide. 2 ATP + 2 Cob(II)yrinate a,c diamide + [Reduced NADPH---hemoprotein reductase] <=> 2 Triphosphate + 2 Adenosyl cobyrinate a,c diamide + [Oxidized NADPH---hemoprotein reductase] (R12184, EC 2.5.1.17). Catalysed by cob(I)alamin adenosyltransferase: FPZ54_16430.
  Coproporphyrin III => Fe-coproporphyrin III. Fe-coproporphyrin III + 2 H+ <=> Coproporphyrin III + Fe2+ (R11329, EC 4.99.1.9). Catalysed by protoporphyrin/coproporphyrin ferrochelatase: FPZ54_11305.
  Glycine => 5-Aminolevulinate. Succinyl-CoA + Glycine <=> 5-Aminolevulinate + CoA + CO2 (R00830, EC 2.3.1.37). Catalysed by 5-aminolevulinate synthase: hemA (FPZ54_17160).
  Cob(I)yrinate a,c diamide => Adenosyl cobyrinate a,c diamide. Cob(I)yrinate a,c diamide + ATP <=> Adenosyl cobyrinate a,c diamide + Triphosphate (R05220, EC 2.5.1.17). Catalysed by cob(I)alamin adenosyltransferase: FPZ54_16430.
  Uroporphyrinogen I => Coproporphyrinogen I. Uroporphyrinogen I <=> Coproporphyrinogen I + 4 CO2 (R04972, EC 4.1.1.37). Catalysed by uroporphyrinogen decarboxylase: FPZ54_14565.
  Fe2+ => Fe3+. Oxygen + 4 Fe2+ + 4 H+ <=> 4 Fe3+ + 2 H2O (R00078, EC 1.16.3.1). Catalysed by bacterioferritin: bfr (FPZ54_04260).
  Heme => Heme O. Heme + H2O + trans,trans-Farnesyl diphosphate <=> Heme O + Diphosphate (R07411, EC 2.5.1.141). Catalysed by heme o synthase: FPZ54_15245.
  Cob(I)alamin => Cobamide coenzyme. ATP + Cob(I)alamin <=> Triphosphate + Cobamide coenzyme (R01492, EC 2.5.1.17). Catalysed by cob(I)alamin adenosyltransferase: FPZ54_16430.
  Cobinamide => Adenosyl cobinamide. ATP + Cobinamide <=> Triphosphate + Adenosyl cobinamide (R07268, EC 2.5.1.17). Catalysed by cob(I)alamin adenosyltransferase: FPZ54_16430.

Name of this pathway: Porphyrin metabolism - Sphingomonas suaedae
KEGG pathway ssua00860
Class: Metabolism > Metabolism of cofactors and vitamins
